Valine, leucine, and isoleucine metabolism in Orientia tsutsugamushi str Boryong
Subsystem of EMBL GEMs Orientia tsutsugamushi str Boryong, a genome-scale metabolic model of Orientia tsutsugamushi str Boryong. It holds 5 reactions and 2 genes.
The model file names no subsystems; reactions are grouped by the subsystem or pathway that their identifiers have in BiGG, VMH, KEGG or MetaCyc, so a group may be only a fragment of its pathway.

1. L-threonine deaminase (THRD_L), EC 4.3.1.19
   L-Threonine -> 2-Oxobutanoate + Ammonium  (cytosol)
   Genes: WP_011944678.1

2. Valine dehydrogenase (VALDHr), EC 1.4.1.23, 1.4.1.9
   H2O + NAD+ + L-Valine <-> 3-Methyl-2-oxobutanoate + H+ + NADH + Ammonium  (cytosol)

3. Valine transaminase (VALTA), EC 2.6.1.6
   2-Oxoglutarate + L-Valine <-> 3-Methyl-2-oxobutanoate + L-Glutamate  (cytosol)
   Genes: WP_011944454.1

4. Leucine transaminase (LEUTA), EC 2.6.1.67
   2-Oxoglutarate + L-Leucine <-> 4-Methyl-2-oxopentanoate + L-Glutamate  (cytosol)

5. Leucine transaminase (irreversible) (LEUTAi), EC 2.6.1.67
   4-Methyl-2-oxopentanoate + L-Glutamate -> 2-Oxoglutarate + L-Leucine  (cytosol)
   Genes: WP_011944454.1